Glutamine, glutamate, aspartate, asparagine metabolism in Fragaria vesca

Organism: Fragaria vesca. PlantSEED functional roles with their genes and reactions; genes were assigned by protein similarity to curated Arabidopsis enzymes.

Pyruvate,phosphate dikinase (EC 2.7.9.1)
  genes: mrna06640.1-v1.0-hybrid
  ATP + Phosphate + Pyruvate <=> PPi + AMP + Phosphoenolpyruvate + H+
Phosphoenolpyruvate carboxylase (EC 4.1.1.31)
  genes: mrna04466.1-v1.0-hybrid, mrna17665.1-v1.0-hybrid, mrna23059.1-v1.0-hybrid, mrna11590.1-v1.0-hybrid, mrna27245.1-v1.0-hybrid
  Phosphoenolpyruvate + H2CO3 => Phosphate + Oxaloacetate
Citrate synthase (si) (EC 2.3.3.1)
  genes: mrna00583.1-v1.0-hybrid, mrna26778.1-v1.0-hybrid
  CoA + H+ + Citrate <=> H2O + Acetyl-CoA + Oxaloacetate
Aspartate aminotransferase (EC 2.6.1.1)
  genes: mrna15784.1-v1.0-hybrid, mrna08794.1-v1.0-hybrid, mrna15040.1-v1.0-hybrid, mrna31741.1-v1.0-hybrid
  2-Oxoglutarate + L-Tyrosine <=> L-Glutamate + p-hydroxyphenylpyruvate
  2-Oxoglutarate + L-Phenylalanine <=> L-Glutamate + Phenylpyruvate
  2-Oxoglutarate + L-Aspartate <=> L-Glutamate + Oxaloacetate
Glutamate synthase [NADH] (EC 1.4.1.14)
  genes: mrna12856.1-v1.0-hybrid
  NAD + 2 L-Glutamate <=> NADH + 2-Oxoglutarate + L-Glutamine + H+
Asparagine synthetase [glutamine-hydrolyzing] (EC 6.3.5.4)
  genes: mrna16316.1-v1.0-hybrid, mrna07938.1-v1.0-hybrid
  H2O + ATP + L-Aspartate + L-Glutamine <=> PPi + AMP + L-Glutamate + H+ + L-Asparagine
NADP-specific glutamate dehydrogenase (EC 1.4.1.4)
  genes: mrna23112.1-v1.0-hybrid
  H2O + NADP + L-Glutamate <=> NADPH + NH3 + 2-Oxoglutarate + H+
Ornithine aminotransferase (EC 2.6.1.13)
  genes: mrna30368.1-v1.0-hybrid
  2-Oxoglutarate + Ornithine <=> L-Glutamate + L-Glutamate5-semialdehyde
Glutamine synthetase type II, eukaryotic (EC 6.3.1.2)
  genes: mrna17694.1-v1.0-hybrid, mrna30512.1-v1.0-hybrid, mrna00821.1-v1.0-hybrid, mrna09347.1-v1.0-hybrid, mrna04994.1-v1.0-hybrid, mrna06119.1-v1.0-hybrid
  ATP + NH3 + L-Glutamate <=> ADP + Phosphate + L-Glutamine + H+
Arginase (EC 3.5.3.1)
  genes: mrna03912.1-v1.0-hybrid
  H2O + L-Arginine => Ornithine + Urea
Aconitate hydratase (EC 4.2.1.3)
  genes: mrna14541.1-v1.0-hybrid, mrna23775.1-v1.0-hybrid
  D-threo-Isocitric acid <=> H2O + cis-Aconitate
  Citrate <=> H2O + cis-Aconitate
L-3-cyanoalanine synthase (EC 4.4.1.9)
  genes: mrna19274.1-v1.0-hybrid
  L-Cysteine + HCN => H+ + H2S + L-3-Cyanoalanine
Cyanoalanine nitrilase (EC 3.5.5.4)
  genes: mrna08450.1-v1.0-hybrid, mrna08449.1-v1.0-hybrid
  2 H2O + L-3-Cyanoalanine <=> NH3 + L-Aspartate
Isocitrate dehydrogenase [NADP] (EC 1.1.1.42)
  genes: mrna19875.1-v1.0-hybrid, mrna31675.1-v1.0-hybrid, mrna16114.1-v1.0-hybrid, mrna28449.1-v1.0-hybrid
  NADP + D-threo-Isocitric acid <=> NADPH + CO2 + 2-Oxoglutarate
Ferredoxin-dependent glutamate synthase (EC 1.4.7.1)
  genes: mrna21578.1-v1.0-hybrid
  2 L-Glutamate + 2 Oxidized-ferredoxins <=> 2-Oxoglutarate + L-Glutamine + 2 H+ + 2 Reduced-ferredoxins
3-cyanoalanine hydratase (4.2.1.65)
  genes: mrna08450.1-v1.0-hybrid, mrna08449.1-v1.0-hybrid
  L-Asparagine <=> H2O + L-3-Cyanoalanine

Class: Amino acids

MetaCyc pathways covered: L-arginine degradation I (arginase pathway); L-asparagine biosynthesis I; L-aspartate biosynthesis; cyanide detoxification I; L-glutamate biosynthesis IV; L-glutamate biosynthesis III; L-glutamate biosynthesis V; L-glutamine biosynthesis III